One subsystem of EMBL GEMs Mucinivorans hirudinis, a genome-scale metabolic model of Mucinivorans hirudinis: 3 reactions and 3 genes.
The model file names no subsystems; reactions are grouped by the subsystem or pathway that their identifiers have in BiGG, VMH, KEGG or MetaCyc, so a group may be only a fragment of its pathway.

1. Imidazole glycerol 3 phosphate synthase, EC 2.4.2.-, 4.1.3.-, 4.3.2.
   L-Glutamine + 5-[(5-phospho-1-deoxyribulos-1-ylamino)methylideneamino]-1-(5-phosphoribosyl)imidazole-4-carboxamide → 5-Amino-1-(5-Phospho-D-ribosyl)imidazole-4-carboxamide + D-erythro-1-(Imidazol-4-yl)glycerol 3-phosphate + L-Glutamate + 2 H+  (cytosol)
   Genes: WP_038654645.1

2. Imidazolonepropionase, EC 3.5.2, 3.5.2.7
   H2O + 4-Imidazolone-5-propanoate → N-Formimidoyl-L-glutamate  (cytosol)
   Genes: WP_038656980.1

3. Phosphoribosyl AMP cyclohydrolase, EC 3.5.4.19
   H+ + H2O + 1-(5-Phosphoribosyl)-AMP → 1-(5-Phosphoribosyl)-5-[(5-phosphoribosylamino)methylideneamino]imidazole-4-carboxamide  (cytosol)
   Genes: WP_038654642.1

Genes: WP_038654645.1, WP_038656980.1, WP_038654642.1

Subsystem: Amino acids and related molecules